TRNA-queuosine biosynthesis in Candidatus Profftia tarda

Class: tRNA modification. Proteins placed by automatic annotation (unreviewed entries).

Member: preQ1 synthase (EC 1.7.1.13). Genes: queF (PROFFT_A_05880, A0A8E4GHX4)
  7-aminomethyl-7-carbaguanine + 2 NADP(+) = 7-cyano-7-carbaguanine + 2 NADPH + 3 H(+) [RHEA:13409]
Member: tRNA-guanosine(34) preQ1 transglycosylase (EC 2.4.2.29). Genes: tgt (PROFFT_A_06770, A0A8E4H2L6)
  7-aminomethyl-7-carbaguanine + guanosine(34) in tRNA = 7-aminomethyl-7-carbaguanosine(34) in tRNA + guanine [RHEA:24104]
Member: S-adenosylmethionine:tRNA ribosyltransferase-isomerase (EC 2.4.99.17). Genes: queA (PROFFT_A_06660, A0A8E4F109)
  7-aminomethyl-7-carbaguanosine(34) in tRNA + S-adenosyl-L-methionine = epoxyqueuosine(34) in tRNA + adenine + L-methionine + 2 H(+) [RHEA:32155]
